Glycoside Hydrolase family GH51_1

CAZy family.
Mechanism: Retaining e
Clan: GH-A
3D Structure Status: ( β / α ) 8 barrel
Catalytic Nucleophile/Base: Glu (experimental)
Catalytic Proton Donor: Glu (experimental)
Note: Subfamiles established in (Hornung and Terrapon, 2024) [PMID:37585436]

Activities (name, then the residues and bonds around the reacting bond, then the reactant):
EC 3.2.1.55: a-L-arabinofuranosidase [aLAraf 1,X alcohol H2O
EC 3.2.1.-: arabinan exo-a-1,2-L-arabinofuranosidase [aLAraf 1,2 aLAraf 1,5 aLAraf H2O
EC 3.2.1.-: a-L-arabinopyranosidase [aLArap 1,X alcohol H2O
EC 3.2.1.-: arabinan exo-a-1,3-L-arabinofuranosidase [aLAraf 1,3 aLAraf 1,5 aLAraf H2O
EC 3.2.1.-: arabinoxylan exo-a-1,3-L-arabinofuranosidase [aLAraf 1,3 bDXylp 1,4 bDXylp H2O
Characterized enzymes:
α-L-arabinofuranosidase (Abf51; Clocl_2445), EC 3.2.1.55 - Acetivibrio clariflavus DSM 19732; GenBank AEV69020.1; UniProt G8LZT0
α-L-arabinofuranosidase (AmAraf51; EFD62_11990), EC 3.2.1.55 - Acetivibrio mesophilus N2K1; GenBank RXE58498.1; UniProt A0A4Q0I2R2
α-L-arabinofuranosidase 51A (Araf51; E-ABFCT; CtAraf51A; Cthe_2548) (Araf51A), EC 3.2.1.55 - Acetivibrio thermocellus ATCC 27405; GenBank ABN53749.1; UniProt A3DIH0; PDB 2C7F, 2C8N, 5O7Z, 5O80, 5O81, 5O82
α-L-arabinofuranosidase (Clo1313_0133), EC 3.2.1.55 - Acetivibrio thermocellus DSM 1313; GenBank ADU73229.1
α-L-arabinofuranosidase (Aaci_2894), EC 3.2.1.55 - Alicyclobacillus acidocaldarius subsp. acidocaldarius DSM 446; GenBank ACV59898.1; UniProt C8WV61
α-L-arabinofuranosidase (Ac-Abf51A) (Abf51A), EC 3.2.1.55 - Alicyclobacillus sp. A4; GenBank ALK02878.1; UniProt A0A0P0ISK8
α-L-arabinofuranosidase (Abf; AbfAC26Sari), EC 3.2.1.55 - Anoxybacillus kestanbolensis AC26SARI; GenBank ACB54691.1; UniProt B2D088
α-L-arabinofuranosidase (AraB), EC 3.2.1.55 - Bacillus pumilus ARA; GenBank ABC55452.1; UniProt Q2MJP5
α-L-arabinofuranosidase I (ArfA), EC 3.2.1.55 - Bacillus pumilus PS213; GenBank CAJ77816.1; UniProt Q2HPJ2
α-1,5-L-arabinofuranosidase 1 / 51A (AbfA; BsAbf51A; Bsafs; BSU28720) (Abf51A), EC 3.2.1.55 - Bacillus subtilis subsp. subtilis str. 168; GenBank CAA99595.1; UniProt A0A6M4JKK3, P94531
α-L-arabinofuranosidase 2 / 51B (AbfA2; Abf2; Xsa; Asd; BsAbf51B; BSU28510) (Abf51B), EC 3.2.1.55 - Bacillus subtilis subsp. subtilis str. 168; GenBank CAA99576.1; UniProt A0A6M3ZF61, P94552
{arabinan] debranching α-1,2-L- / α-1,3-L-arabinofuranosidase (BvAF; RBAM_025570), EC 3.2.1.-, 3.2.1.- - Bacillus velezensis FZB42; GenBank ABS74915.1; UniProt A7Z7D9
α-L-arabinofuranosidase (BACINT_02786), EC 3.2.1.55 - Bacteroides intestinalis DSM 17393; GenBank EDV03660.1
α-L-arabinofuranosidase 51A (BoAbf51A; BACOVA_01708) (Abf51A), EC 3.2.1.55 - Bacteroides ovatus ATCC 8483; GenBank EDO12566.1; UniProt A0AAN3A9V5
α-L-arabinofuranosidase 2 (AsdII), EC 3.2.1.55 - Bacteroides ovatus V975; GenBank AAA50393.1; UniProt Q59219
α-L-arabinofuranosidase 51A (BtAbf51A; BT0348) (Abf51A), EC 3.2.1.55 - Bacteroides thetaiotaomicron VPI-5482; GenBank AAO75455.1; UniProt Q8AAW4
α-L-arabinofuranosidase (XsA;AbfB;BAD_1205), EC 3.2.1.55 - Bifidobacterium adolescentis ATCC 15703; GenBank BAF39986.1; UniProt A1A2Q3
α-L-arabinofuranosidase (AbfB), EC 3.2.1.55 - Bifidobacterium longum B667; GenBank AAO84266.1; UniProt Q841V6, Q8G554; PDB 2Y2W
α-L-arabinofuranosidase (AfuB;AfuB-H1), EC 3.2.1.55 - Bifidobacterium longum H-1; GenBank ADT80795.1; UniProt E7CY70
α-L-arabinofuranosidase (AbfA;AbfA1;BL0544), EC 3.2.1.55 - Bifidobacterium longum NCC2705; GenBank AAN24368.1; UniProt Q8G6U4
arabinofuranosidase I (ArfI;CxAbf1), EC 3.2.1.55 - Breznakibacter xylanolyticus; GenBank AAC38456.1; UniProt O68278
arabinofuranosidase II (ArfII;CxAbf2), EC 3.2.1.55 - Breznakibacter xylanolyticus; GenBank AAC38457.1; UniProt O68279
α-L-arabinofuranosidase (CpAbf51A) (Abf51A), EC 3.2.1.55 - Caldanaerobius polysaccharolyticus ATCC BAA-17; GenBank WP_026486272.1
α-L-arabinofuranosidase (CpAbf51B) (Abf51B), EC 3.2.1.55 - Caldanaerobius polysaccharolyticus ATCC BAA-17; GenBank WP_026486270.1
α-L-arabinofuranosidase 51A (CbAra51A; Athe_1103) (Ara51A), EC 3.2.1.55 - Caldicellulosiruptor bescii DSM 6725; GenBank ACM60204.1; UniProt B9MRA0
α-L-arabinofuranosidase (CsAraf;Csac_1561), EC 3.2.1.55 - Caldicellulosiruptor saccharolyticus DSM 8903; GenBank ABP67153.1; UniProt A4XJR8
α-L-arabinofuranosidase (AbF51), EC 3.2.1.55 - Caldicellulosiruptor sp. F32; GenBank WP_039765452.1
α-L-arabinofuranosidase (AfsB; Celf_0903), EC 3.2.1.55 - Cellulomonas fimi ATCC 484; GenBank AEE45040.1; UniProt F4H0R7
α-L-arabinofuranosidase (AfsC; Celf_3249), EC 3.2.1.55 - Cellulomonas fimi ATCC 484; GenBank AEE47363.1; UniProt F4H0J4
α-L-arabinofuranosidase (AfsA; AbfCelf; Celf_3321), EC 3.2.1.55 - Cellulomonas fimi ATCC 484; GenBank AEE47435.1; UniProt F4H166
α-L-arabinofuranosidase (Araf51; CaAraf51), EC 3.2.1.55 - Cellulosimicrobium aquatile Lyp51; GenBank QLG19252.1; UniProt A0A7D5K3C7
α-L-arabinofuranosidase 51A (AbfA; CjAbf51A; CjAraf51A; E-ABFCJ; CJA_2769) (Abf51A), EC 3.2.1.55 - Cellvibrio japonicus Ueda107; GenBank ACE86344.1; UniProt B3PBK2, Q93LE0
α-L-arabinofuranosidase (ArfA), EC 3.2.1.55 - Clostridium cellulovorans; GenBank AAN05450.1; UniProt Q8GEE5
α-L-arabinofuranosidase (LarbF;G11MC16DRAFT_1557), EC 3.2.1.55 - Geobacillus sp. G11MC16; GenBank EDY06090.1
(arabinan-debranching) α-L-arabinofuranosidase (AbF;GAFase), EC 3.2.1.55 - Geobacillus sp. KCTC 3012; GenBank ABM68633.1; UniProt A8QJ85
α-L-arabinofuranosidase (Abf2; Abf2Geo12), EC 3.2.1.55 - Geobacillus stearothermophilus 12; GenBank ALB24935.1; UniProt A0A0U2GPG6
α-L-arabinofuranosidase (Abf1; Abf1Geo12), EC 3.2.1.55 - Geobacillus stearothermophilus 12; GenBank ALB24934.1; UniProt A0A0U2GPK2
α-L-arabinofuranosidase (AbfA;HUS_CDS35), EC 3.2.1.55 - Geobacillus stearothermophilus T-6 NCIMB 40222; GenBank AAD45520.2; UniProt B3EYN4, Q9XBQ3; PDB 1PZ2, 1PZ3, 1QW8, 1QW9, 6SXU, 6SXV
α-L-arabinofuranosidase (AbfB;HUS_CDS33), EC 3.2.1.55 - Geobacillus stearothermophilus T-6 NCIMB 40222; GenBank ACE73681.1; UniProt B3EYN3, Q9XBQ4
α-L-arabinofuranosidase (AbfA; GTNG_1791), EC 3.2.1.55 - Geobacillus thermodenitrificans NG80-2; GenBank ABO67151.1; UniProt A4IP97
α-L-arabinofuranosidase (AbfA), EC 3.2.1.55 - Geobacillus thermoleovorans IT-08; GenBank ABD48560.1; UniProt Q27R95
α-L-arabinofuranosidase (GvAbf), EC 3.2.1.55 - Geobacillus vulcani GS90; GenBank CCF72370.2; UniProt I2G7I5
α-L-arabinofuranosidase (ArfA; HHT355_1549), EC 3.2.1.55 - Herbinix hemicellulosilytica; GenBank CRZ34750.1; UniProt A0A0H5SI39
α-L-arabinofuranosidase (ArfB; HHT355_0845), EC 3.2.1.55 - Herbinix hemicellulosilytica; GenBank CRZ34048.1; UniProt A0A0H5SUR9
α-L-arabinofuranosidase 51A (Ara51A), EC 3.2.1.55 - Hominimerdicola alba 8; GenBank AEE64774.1; UniProt E9SHS5
α-L-arabinofuranosidase (Abf22-3), EC 3.2.1.55 - Leuconostoc sp. 22-3; GenBank AFD62907.1; UniProt H9BR50
α-L-arabinofuranosidase 1 (Abf1), EC 3.2.1.55 - Levilactobacillus brevis DSMZ 20054; GenBank ADJ95770.1; UniProt D9J2Q3
α-L-arabinofuranosidase 2 (Abf2), EC 3.2.1.55 - Levilactobacillus brevis DSMZ 20054; GenBank ADJ95771.1; UniProt D9J2Q4
α-L-arabinofuranosidase 51A (OOZ35_13090) (Abf51A), EC 3.2.1.55 - Mesoflavibacter profundi MTRN7; GenBank MDA0178430.1; UniProt A0ABT4S345
α-L-arabinofuranosidase (Abf;Xsa;OENOO_34003), EC 3.2.1.55 - Oenococcus oeni ATCC BAA-1163; GenBank ADJ95768.1; UniProt A0NHN5, D9J2Q1
α-1,5-L-arabinofuranosidase (ArfA; Pan-AF51), EC 3.2.1.55 - Paenibacillus antarcticus KACC 11469; GenBank WP_068651726.1
α-L-arabinofuranosidase (AbfA), EC 3.2.1.55 - Paenibacillus sp. DG-22; GenBank AIE12544.1; UniProt A0A075EDT8
α-L-arabinofuranosidase (AbfA;THSAbf), EC 3.2.1.55 - Paenibacillus sp. HanTHS1; GenBank ABZ10760.1; UniProt B1A0T7
α-L-arabinofuranosidase (AbfA; Pjdr2_3019), EC 3.2.1.55 - Paenibacillus sp. JDR-2; GenBank ACT01665.1; UniProt C6D0B6
α-L-arabinofuroranosidase (AbfB; Pjdr2_3599), EC 3.2.1.55 - Paenibacillus sp. JDR-2; GenBank ACT02231.1; UniProt C6D3N8
α-L-arabinofuranosidase (AbfA; AbfATK4), EC 3.2.1.55 - Parageobacillus caldoxylosilyticus TK4; GenBank ABI34800.1; UniProt Q0GA82
α-arabinofuranosidase (AbfA;Araf3054), EC 3.2.1.55 - Rhodanobacter ginsenosidimutans Gsoil3054T / KCTC 22231 / DSM 21013; GenBank ADM26764.1; UniProt E1AXG3
α-L-arabinofuranosidase (XuaD; Ccel_1255), EC 3.2.1.55 - Ruminiclostridium cellulolyticum H10; GenBank ACL75611.1; UniProt B8I0N6
α-L-arabinofuranosidase (AbfA), EC 3.2.1.55 - Streptomyces lividans 66; GenBank AAA61708.1; UniProt P53627
α-L-arabinofuranosidase (AFa), EC 3.2.1.55 - Streptomyces sp. I10-1; GenBank BAH02662.1; UniProt B6ZGN5
α-L-arabinofuranosidase (ORF2125), EC 3.2.1.55 - Streptomyces sp. JHA19; GenBank BAS29530.1; UniProt A0A0K2SQX3
α-L-arabinofuranosidase (Abf51S9), EC 3.2.1.55 - Streptomyces sp. S9 ACCC 41168; GenBank ACY69989.1; UniProt D1KTD5
α-L-arabinofuranosidase (TtAbf51; Tthe_0656), EC 3.2.1.55 - Thermoanaerobacterium thermosaccharolyticum DSM 571; GenBank ADL68215.1; UniProt D9TT73
α-L-arabinofuranosidase (AbjA; AbfD3; G51; TxAbf), EC 3.2.1.55 - Thermobacillus xylanilyticus D3; GenBank CAA76421.2; UniProt O69262; PDB 2VRK, 2VRQ, 6ZT6, 6ZT7, 6ZT8, 6ZT9, 6ZTA
α-L-arabinofuranosidase (ArfB) (Arf51B), EC 3.2.1.55 - Thermoclostridium stercorarium NCIMB 11754; GenBank AAC28125.1; UniProt O08457
α-L-arabinofuranosidase 51A (AraA; TmAFase; TmAbf; Tm-AFase; TmAbf51A; TM0281) (Abf51A), EC 3.2.1.55 - Thermotoga maritima MSB8; GenBank AAD35369.1; UniProt Q4R1J9, Q9WYB7, R4NNA3; PDB 3UG3, 3UG4, 3UG5, 4ATW
α-L-arabinofuranosidase (AraF; TpAraF; Tpet_0631), EC 3.2.1.55 - Thermotoga petrophila RKU-1; GenBank ABQ46651.1; UniProt A5IKC8; PDB 3S2C
α-L-arabinofuranosidase D3, EC 3.2.1.55 - uncultured bacterium; GenBank QBG80849.1; UniProt A0A481S5R5
α-L-arabinofuranosidase E3, EC 3.2.1.55 - uncultured bacterium; GenBank QBG80848.1; UniProt A0A481S540
α-L-arabinofuranosidase H4, EC 3.2.1.55 - uncultured bacterium; GenBank QBG80847.1; UniProt A0A481S597
α-L-arabinosidase (r_02-02), EC 3.2.1.55, 3.2.1.- - uncultured bacterium r_02; GenBank AFN57662.1; UniProt I6YXE1
α-L-arabinofuranosidase (XacAbf51; XaARF; XAC1286), EC 3.2.1.55 - Xanthomonas citri pv. citri str. 306; GenBank AAM36157.1; UniProt A0AAI8ESA1, Q8PMY9; PDB 6D25
α-L-arabinofuranosidase (XoAF; PXO_02260), EC 3.2.1.55 - Xanthomonas oryzae pv. oryzae PXO99A; GenBank ACD60479.1; UniProt A0A0K0GNJ2, B2SJW2
α-L-arabinofuranosidase (MC57GH51), EC 3.2.1.55 - Xylanivirga thermophila; GenBank UKG18724.1
α-L-arabinofuranosidase (MC60GH51), EC 3.2.1.55 - Xylanivirga thermophila; GenBank UKG18726.1
α-L-arabinofuranosidase (AN1277.2), EC 3.2.1.55 - Aspergillus nidulans FGSC A4; GenBank EAA65870.1; UniProt C8VSG2, Q5BDV3
α-L-arabinofuranosidase (PcAbf51C) (Abf51C), EC 3.2.1.55 - Penicillium chrysogenum 31B; GenBank BAQ35745.1; UniProt A0A0C6EXX6
arabinofuranosidase 1 (ThAbf1), EC 3.2.1.- - Trametes hirsuta YS4018; GenBank WEY08157.1; UniProt A0AAJ6N6C7; PDB 8I0A
α-L-arabinofuranosidase 51A (G12-2; GH51(G12); BN138_164) (Abf51A), EC 3.2.1.55 - termite gut metagenome; GenBank CCO20976.1; UniProt S0DFA3
arabinofuranosidase #6, EC 3.2.1.55 - unidentified; GenBank AEF56856.1
arabinofuranosidase F1, EC 3.2.1.55 - unidentified; GenBank AEF56855.1